One subsystem of EMBL GEMs Enterovibrio coralii CAIM 912, a genome-scale metabolic model of Enterovibrio coralii CAIM 912: 197 reactions and 21 genes (part 1 of 2).
The model file names no subsystems; reactions are grouped by the subsystem or pathway that their identifiers have in BiGG, VMH, KEGG or MetaCyc, so a group may be only a fragment of its pathway.

- Dodecanoyl-ACP (n-C12:0ACP) + H+ + Phosphate → Acyl carrier protein + Dodecanoly-phosphate (n-C12:0) in the cytosol. Acyl-(acyl carrier protein):phosphate acyltransferase (C12:0), encoded by WP_002541727.1 and WP_067417254.1.
- Dodecanoly-phosphate (n-C12:0) + Glycerol 3-phosphate → 1-dodecanoyl-sn-glycerol 3-phosphate + H+ + Phosphate in the cytosol. Acyl-phosphate:glycerol-3-phosphate acyltransferase (C12:0), encoded by WP_083539554.1.
- 1-dodecanoyl-sn-glycerol 3-phosphate + Dodecanoyl-ACP (n-C12:0ACP) → Acyl carrier protein + 1,2-didodecanoyl-sn-glycerol 3-phosphate in the cytosol. 1-tetradecanoyl-sn-glycerol 3-phosphate O-acyltransferase (n-C12:0) (EC 2.3.1.51), encoded by WP_067419576.1.
- CTP + H+ + 1,2-didodecanoyl-sn-glycerol 3-phosphate → CDP-1,2-didodecanoylglycerol + Diphosphate in the cytosol. CDP-diacylglycerol synthetase (n-C12:0) (EC 2.7.7.41), encoded by WP_067418201.1.
- CDP-1,2-didodecanoylglycerol + Glycerol 3-phosphate → CMP + H+ + Phosphatidylglycerophosphate (didodecanoyl, n-C12:0) in the cytosol. Phosphatidylglycerol synthase (n-C12:0) (EC 2.7.8.5), encoded by WP_067409897.1.
- CDP-1,2-didodecanoylglycerol + L-Serine → CMP + H+ + Phosphatidylserine (didodecanoyl, n-C12:0) in the cytosol. Phosphatidylserine syntase (n-C12:0) (EC 2.7.8.8), no gene assigned.
- H+ + Phosphatidylserine (didodecanoyl, n-C12:0) → CO2 + Phosphatidylethanolamine (didodecanoyl, n-C12:0) in the cytosol. Phosphatidylserine decarboxylase (n-C12:0) (EC 4.1.1.65), encoded by WP_067414249.1.
- H2O + 1,2-didodecanoyl-sn-glycerol 3-phosphate → 1,2-Diacyl-sn-glycerol (didodecanoyl, n-C12:0) + Phosphate in the cytosol. Phosphatidate phosphatase (n-C12:0), no gene assigned.
- 1,2-Diacyl-sn-glycerol (didodecanoyl, n-C12:0) + ATP → ADP + H+ + 1,2-didodecanoyl-sn-glycerol 3-phosphate in the cytosol. Diacylglycerol kinase (n-C12:0), encoded by WP_067418998.1.
- Dodecanoly-phosphate (n-C12:0) + H2O → Dodecanoate (n-C12:0) + 2 H+ + Phosphate in the cytosol. Acylphosphatase (C12:0), encoded by WP_067418026.1.
- 2-Acyl-sn-glycero-3-phosphoglycerol (n-C12:0) + ATP + Dodecanoate (n-C12:0) → AMP + Phosphatidylglycerol (didodecanoyl, n-C12:0) + Diphosphate in the cytosol. 2-acyl-glycerophospho-glycerol acyltransferase (n-C12:0), no gene assigned.
- H+ + Myristoyl-ACP (n-C14:0ACP) + Phosphate → Acyl carrier protein + Tetradecanoyl-phosphate (n-C14:0) in the cytosol. Acyl-(acyl carrier protein):phosphate acyltransferase (C14:0), encoded by WP_002541727.1 and WP_067417254.1.
- Glycerol 3-phosphate + Tetradecanoyl-phosphate (n-C14:0) → 1-tetradecanoyl-sn-glycerol 3-phosphate + H+ + Phosphate in the cytosol. Acyl-phosphate:glycerol-3-phosphate acyltransferase (C14:0), encoded by WP_083539554.1.
- 1-tetradecanoyl-sn-glycerol 3-phosphate + Myristoyl-ACP (n-C14:0ACP) → Acyl carrier protein + 1,2-ditetradecanoyl-sn-glycerol 3-phosphate in the cytosol. 1-tetradecanoyl-sn-glycerol 3-phosphate O-acyltransferase (n-C14:0) (EC 2.3.1.51), encoded by WP_067419576.1.
- CTP + H+ + 1,2-ditetradecanoyl-sn-glycerol 3-phosphate → CDP-1,2-ditetradecanoylglycerol + Diphosphate in the cytosol. CDP-diacylglycerol synthetase (n-C14:0) (EC 2.7.7.41), encoded by WP_067418201.1.
- CDP-1,2-ditetradecanoylglycerol + Glycerol 3-phosphate → CMP + H+ + Phosphatidylglycerophosphate (ditetradecanoyl, n-C14:0) in the cytosol. Phosphatidylglycerol synthase (n-C14:0), encoded by WP_067409897.1.
- CDP-1,2-ditetradecanoylglycerol + L-Serine → CMP + H+ + Phosphatidylserine (ditetradecanoyl, n-C14:0) in the cytosol. Phosphatidylserine syntase (n-C14:0), no gene assigned.
- H+ + Phosphatidylserine (ditetradecanoyl, n-C14:0) → CO2 + Phosphatidylethanolamine (ditetradecanoyl, n-C14:0) in the cytosol. Phosphatidylserine decarboxylase (n-C14:0), encoded by WP_067414249.1.
- H2O + 1,2-ditetradecanoyl-sn-glycerol 3-phosphate → 1,2-Diacyl-sn-glycerol (ditetradecanoyl, n-C14:0) + Phosphate in the cytosol. Phosphatidate phosphatase (n-C14:0), no gene assigned.
- 1,2-Diacyl-sn-glycerol (ditetradecanoyl, n-C14:0) + ATP → ADP + H+ + 1,2-ditetradecanoyl-sn-glycerol 3-phosphate in the cytosol. Diacylglycerol kinase (n-C14:0), encoded by WP_067418998.1.
- H2O + Tetradecanoyl-phosphate (n-C14:0) → 2 H+ + Phosphate + Tetradecanoate (n-C14:0) in the cytosol. Acylphosphatase (C14:0), encoded by WP_067418026.1.
- 2-Acyl-sn-glycero-3-phosphoglycerol (n-C14:0) + ATP + Tetradecanoate (n-C14:0) → AMP + Phosphatidylglycerol (ditetradecanoyl, n-C14:0) + Diphosphate in the cytosol. 2-acyl-glycerophospho-glycerol acyltransferase (n-C14:0), no gene assigned.
- H+ + Phosphate + Cis-tetradec-7-enoyl-[acyl-carrier protein] (n-C14:1) → Acyl carrier protein + Tetradecanoyl-phosphate (n-C14:1) in the cytosol. Acyl-(acyl carrier protein):phosphate acyltransferase (C14:1), encoded by WP_002541727.1 and WP_067417254.1.
- Glycerol 3-phosphate + Tetradecanoyl-phosphate (n-C14:1) → 1-tetradec-7-enoyl-sn-glycerol 3-phosphate + H+ + Phosphate in the cytosol. Acyl-phosphate:glycerol-3-phosphate acyltransferase (C14:1), encoded by WP_083539554.1.
- 1-tetradec-7-enoyl-sn-glycerol 3-phosphate + Cis-tetradec-7-enoyl-[acyl-carrier protein] (n-C14:1) → Acyl carrier protein + 1,2-ditetradec-7-enoyl-sn-glycerol 3-phosphate in the cytosol. 1-tetradec-7-enoyl-sn-glycerol 3-phosphate O-acyltransferase (n-C14:1) (EC 2.3.1.51), encoded by WP_067419576.1.
- CTP + H+ + 1,2-ditetradec-7-enoyl-sn-glycerol 3-phosphate → CDP-1,2-ditetradec-7-enoylglycerol + Diphosphate in the cytosol. CDP-diacylglycerol synthetase (n-C14:1) (EC 2.7.7.41), encoded by WP_067418201.1.
- CDP-1,2-ditetradec-7-enoylglycerol + Glycerol 3-phosphate → CMP + H+ + Phosphatidylglycerophosphate (ditetradec-7-enoyl, n-C14:1) in the cytosol. Phosphatidylglycerol synthase (n-C14:1), encoded by WP_067409897.1.
- CDP-1,2-ditetradec-7-enoylglycerol + L-Serine → CMP + H+ + Phosphatidylserine (ditetradec-7-enoyl, n-C14:1) in the cytosol. Phosphatidylserine syntase (n-C14:1), no gene assigned.
- H+ + Phosphatidylserine (ditetradec-7-enoyl, n-C14:1) → CO2 + Phosphatidylethanolamine (ditetradec-7-enoyl, n-C14:1) in the cytosol. Phosphatidylserine decarboxylase (n-C14:1), encoded by WP_067414249.1.
- H2O + 1,2-ditetradec-7-enoyl-sn-glycerol 3-phosphate → 1,2-Diacyl-sn-glycerol (ditetradec-7-enoyl, n-C14:1) + Phosphate in the cytosol. Phosphatidate phosphatase (n-C14:1), no gene assigned.
- 1,2-Diacyl-sn-glycerol (ditetradec-7-enoyl, n-C14:1) + ATP → ADP + H+ + 1,2-ditetradec-7-enoyl-sn-glycerol 3-phosphate in the cytosol. Diacylglycerol kinase (n-C14:1), encoded by WP_067418998.1.
- H2O + Tetradecanoyl-phosphate (n-C14:1) → 2 H+ + Phosphate + Tetradecenoate (n-C14:1) in the cytosol. Acylphosphatase (C14:1), encoded by WP_067418026.1.
- 2-Acyl-sn-glycero-3-phosphoglycerol (n-C14:1) + ATP + Tetradecenoate (n-C14:1) → AMP + Phosphatidylglycerol (ditetradec-7-enoyl, n-C14:1) + Diphosphate in the cytosol. 2-acyl-glycerophospho-glycerol acyltransferase (n-C14:1), no gene assigned.
- H+ + Palmitoyl-ACP (n-C16:0ACP) + Phosphate → Acyl carrier protein + Hexadecanoyl-phosphate (n-C16:0) in the cytosol. Acyl-(acyl carrier protein):phosphate acyltransferase (C16:0), encoded by WP_002541727.1 and WP_067417254.1.
- Glycerol 3-phosphate + Hexadecanoyl-phosphate (n-C16:0) → 1-hexadecanoyl-sn-glycerol 3-phosphate + H+ + Phosphate in the cytosol. Acyl-phosphate:glycerol-3-phosphate acyltransferase (C16:0), encoded by WP_083539554.1.
- 1-hexadecanoyl-sn-glycerol 3-phosphate + Palmitoyl-ACP (n-C16:0ACP) → Acyl carrier protein + 1,2-dihexadecanoyl-sn-glycerol 3-phosphate in the cytosol. 1-hexadecanoyl-sn-glycerol 3-phosphate O-acyltransferase (n-C16:0) (EC 2.3.1.51), encoded by WP_067419349.1 or WP_067419576.1.
- CTP + H+ + 1,2-dihexadecanoyl-sn-glycerol 3-phosphate → CDP-1,2-dihexadecanoylglycerol + Diphosphate in the cytosol. CDP-diacylglycerol synthetase (n-C16:0) (EC 2.7.7.41), encoded by WP_067418201.1.
- CDP-1,2-dihexadecanoylglycerol + Glycerol 3-phosphate → CMP + H+ + Phosphatidylglycerophosphate (dihexadecanoyl, n-C16:0) in the cytosol. Phosphatidylglycerol synthase (n-C16:0) (EC 2.7.8.5), encoded by WP_067409897.1.
- H2O + Phosphatidylglycerophosphate (dihexadecanoyl, n-C16:0) → Phosphatidylglycerol (dihexadecanoyl, n-C16:0) + Phosphate in the cytosol. Phosphatidylglycerol phosphate phosphatase (n-C16:0) (EC 3.1.3.27), no gene assigned.
- CDP-1,2-dihexadecanoylglycerol + L-Serine → CMP + H+ + Phosphatidylserine (dihexadecanoyl, n-C16:0) in the cytosol. Phosphatidylserine syntase (n-C16:0) (EC 2.7.8.8), no gene assigned.
- H+ + Phosphatidylserine (dihexadecanoyl, n-C16:0) → CO2 + Phosphatidylethanolamine (dihexadecanoyl, n-C16:0) in the cytosol. Phosphatidylserine decarboxylase (n-C16:0) (EC 4.1.1.65), encoded by WP_067414249.1.
- H2O + 1,2-dihexadecanoyl-sn-glycerol 3-phosphate → 1,2-Diacyl-sn-glycerol (dihexadecanoyl, n-C16:0) + Phosphate in the cytosol. Phosphatidate phosphatase (n-C16:0) (EC 3.1.3.4), no gene assigned.
- 1,2-Diacyl-sn-glycerol (dihexadecanoyl, n-C16:0) + ATP → ADP + H+ + 1,2-dihexadecanoyl-sn-glycerol 3-phosphate in the cytosol. Diacylglycerol kinase (n-C16:0) (EC 2.7.1.107), encoded by WP_067418998.1.
- H2O + Hexadecanoyl-phosphate (n-C16:0) → 2 H+ + Hexadecanoate (n-C16:0) + Phosphate in the cytosol. Acylphosphatase (C16:0), encoded by WP_067418026.1.
- H+ + Cis-hexadec-9-enoyl-[acyl-carrier protein] (n-C16:1) + Phosphate → Acyl carrier protein + Hexadecanoyl-phosphate (n-C16:1) in the cytosol. Acyl-(acyl carrier protein):phosphate acyltransferase (C16:1), encoded by WP_002541727.1 and WP_067417254.1.
- Glycerol 3-phosphate + Hexadecanoyl-phosphate (n-C16:1) → 1-hexadec-9-enoyl-sn-glycerol 3-phosphate + H+ + Phosphate in the cytosol. Acyl-phosphate:glycerol-3-phosphate acyltransferase (C16:1), encoded by WP_083539554.1.
- 1-hexadec-9-enoyl-sn-glycerol 3-phosphate + Cis-hexadec-9-enoyl-[acyl-carrier protein] (n-C16:1) → Acyl carrier protein + 1,2-dihexadec-9-enoyl-sn-glycerol 3-phosphate in the cytosol. 1-hexadec-7-enoyl-sn-glycerol 3-phosphate O-acyltransferase (n-C16:1) (EC 2.3.1.51), encoded by WP_067419576.1.
- CTP + H+ + 1,2-dihexadec-9-enoyl-sn-glycerol 3-phosphate → CDP-1,2-dihexadec-9-enoylglycerol + Diphosphate in the cytosol. CDP-diacylglycerol synthetase (n-C16:1) (EC 2.7.7.41), encoded by WP_067418201.1.
- CDP-1,2-dihexadec-9-enoylglycerol + Glycerol 3-phosphate → CMP + H+ + Phosphatidylglycerophosphate (dihexadec-9-enoyl, n-C16:1) in the cytosol. Phosphatidylglycerol synthase (n-C16:1) (EC 2.7.8.5), encoded by WP_067409897.1.
- CDP-1,2-dihexadec-9-enoylglycerol + L-Serine → CMP + H+ + Phosphatidylserine (dihexadec-9-enoyl, n-C16:1) in the cytosol. Phosphatidylserine syntase (n-C16:1) (EC 2.7.8.8), no gene assigned.
- H+ + Phosphatidylserine (dihexadec-9-enoyl, n-C16:1) → CO2 + Phosphatidylethanolamine (dihexadec-9enoyl, n-C16:1) in the cytosol. Phosphatidylserine decarboxylase (n-C16:1) (EC 4.1.1.65), encoded by WP_067414249.1.
- H2O + 1,2-dihexadec-9-enoyl-sn-glycerol 3-phosphate → 1,2-Diacyl-sn-glycerol (dihexadec-9-enoyl, n-C16:1) + Phosphate in the cytosol. Phosphatidate phosphatase (n-C16:1), no gene assigned.
- 1,2-Diacyl-sn-glycerol (dihexadec-9-enoyl, n-C16:1) + ATP → ADP + H+ + 1,2-dihexadec-9-enoyl-sn-glycerol 3-phosphate in the cytosol. Diacylglycerol kinase (n-C16:1), encoded by WP_067418998.1.
- H2O + Hexadecanoyl-phosphate (n-C16:1) → 2 H+ + Hexadecenoate (n-C16:1) + Phosphate in the cytosol. Acylphosphatase (C16:1), encoded by WP_067418026.1.
- 2-Acyl-sn-glycero-3-phosphoglycerol (n-C16:1) + ATP + Hexadecenoate (n-C16:1) → AMP + Phosphatidylglycerol (dihexadec-9-enoyl, n-C16:1) + Diphosphate in the cytosol. 2-acyl-glycerophospho-glycerol acyltransferase (n-C16:1), no gene assigned.
- H+ + Octadecanoyl-ACP (n-C18:0ACP) + Phosphate → Acyl carrier protein + Octadecanoyl-phosphate (n-C18:0) in the cytosol. Acyl-(acyl carrier protein):phosphate acyltransferase (C18:0), encoded by WP_002541727.1 and WP_067417254.1.
- Glycerol 3-phosphate + Octadecanoyl-phosphate (n-C18:0) → 1-octadecanoyl-sn-glycerol 3-phosphate + H+ + Phosphate in the cytosol. Acyl-phosphate:glycerol-3-phosphate acyltransferase (C18:0), encoded by WP_083539554.1.
- 1-octadecanoyl-sn-glycerol 3-phosphate + Octadecanoyl-ACP (n-C18:0ACP) → Acyl carrier protein + 1,2-dioctadecanoyl-sn-glycerol 3-phosphate in the cytosol. 1-octadecanoyl-sn-glycerol 3-phosphate O-acyltransferase (n-C18:0) (EC 2.3.1.51), encoded by WP_067419576.1.
- CTP + H+ + 1,2-dioctadecanoyl-sn-glycerol 3-phosphate → CDP-1,2-dioctadecanoylglycerol + Diphosphate in the cytosol. CDP-diacylglycerol synthetase (n-C18:0) (EC 2.7.7.41), encoded by WP_067418201.1.
- CDP-1,2-dioctadecanoylglycerol + Glycerol 3-phosphate → CMP + H+ + Phosphatidylglycerophosphate (dioctadecanoyl, n-C18:0) in the cytosol. Phosphatidylglycerol synthase (n-C18:0) (EC 2.7.8.5), encoded by WP_067409897.1.
- H2O + Phosphatidylglycerophosphate (dioctadecanoyl, n-C18:0) → Phosphatidylglycerol (dioctadecanoyl, n-C18:0) + Phosphate in the cytosol. Phosphatidylglycerol phosphate phosphatase (n-C18:0) (EC 3.1.3.27), no gene assigned.
- CDP-1,2-dioctadecanoylglycerol + L-Serine → CMP + H+ + Phosphatidylserine (dioctadecanoyl, n-C18:0) in the cytosol. Phosphatidylserine syntase (n-C18:0) (EC 2.7.8.8), no gene assigned.
- H+ + Phosphatidylserine (dioctadecanoyl, n-C18:0) → CO2 + Phosphatidylethanolamine (dioctadecanoyl, n-C18:0) in the cytosol. Phosphatidylserine decarboxylase (n-C18:0) (EC 4.1.1.65), encoded by WP_067414249.1.
- H2O + 1,2-dioctadecanoyl-sn-glycerol 3-phosphate → 1,2-Diacyl-sn-glycerol (dioctadecanoyl, n-C18:0) + Phosphate in the cytosol. Phosphatidate phosphatase (n-C18:0), no gene assigned.
- 1,2-Diacyl-sn-glycerol (dioctadecanoyl, n-C18:0) + ATP → ADP + H+ + 1,2-dioctadecanoyl-sn-glycerol 3-phosphate in the cytosol. Diacylglycerol kinase (n-C18:0), encoded by WP_067418998.1.
- H2O + Octadecanoyl-phosphate (n-C18:0) → 2 H+ + Octadecanoate (n-C18:0) + Phosphate in the cytosol. Acylphosphatase (C18:0), encoded by WP_067418026.1.
- H+ + Cis-octadec-11-enoyl-[acyl-carrier protein] (n-C18:1) + Phosphate → Acyl carrier protein + Octadecanoyl-phosphate (n-C18:1) in the cytosol. Acyl-(acyl carrier protein):phosphate acyltransferase (C18:1), encoded by WP_002541727.1 and WP_067417254.1.
- Glycerol 3-phosphate + Octadecanoyl-phosphate (n-C18:1) → 1-octadec-11-enoyl-sn-glycerol 3-phosphate + H+ + Phosphate in the cytosol. Acyl-phosphate:glycerol-3-phosphate acyltransferase (C18:1), encoded by WP_083539554.1.
- 1-octadec-11-enoyl-sn-glycerol 3-phosphate + Cis-octadec-11-enoyl-[acyl-carrier protein] (n-C18:1) → Acyl carrier protein + 1,2-dioctadec-11-enoyl-sn-glycerol 3-phosphate in the cytosol. 1-octadec-7-enoyl-sn-glycerol 3-phosphate O-acyltransferase (n-C18:1) (EC 2.3.1.51), encoded by WP_067419576.1.
- CTP + H+ + 1,2-dioctadec-11-enoyl-sn-glycerol 3-phosphate → CDP-1,2-dioctadec-11-enoylglycerol + Diphosphate in the cytosol. CDP-diacylglycerol synthetase (n-C18:1) (EC 2.7.7.41), encoded by WP_067418201.1.
- CDP-1,2-dioctadec-11-enoylglycerol + Glycerol 3-phosphate → CMP + H+ + Phosphatidylglycerophosphate (dioctadec-11-enoyl, n-C18:1) in the cytosol. Phosphatidylglycerol synthase (n-C18:1) (EC 2.7.8.5), encoded by WP_067409897.1.
- H2O + Phosphatidylglycerophosphate (dioctadec-11-enoyl, n-C18:1) → Phosphatidylglycerol (dioctadec-11-enoyl, n-C18:1) + Phosphate in the cytosol. Phosphatidylglycerol phosphate phosphatase (n-C18:1) (EC 3.1.3.27), no gene assigned.
- CDP-1,2-dioctadec-11-enoylglycerol + L-Serine → CMP + H+ + Phosphatidylserine (dioctadec-11-enoyl, n-C18:1) in the cytosol. Phosphatidylserine syntase (n-C18:1) (EC 2.7.8.8), no gene assigned.
- H+ + Phosphatidylserine (dioctadec-11-enoyl, n-C18:1) → CO2 + Phosphatidylethanolamine (dioctadec-11-enoyl, n-C18:1) in the cytosol. Phosphatidylserine decarboxylase (n-C18:1) (EC 4.1.1.65), encoded by WP_067414249.1.
- H2O + 1,2-dioctadec-11-enoyl-sn-glycerol 3-phosphate → 1,2-Diacyl-sn-glycerol (dioctadec-11-enoyl, n-C18:1) + Phosphate in the cytosol. Phosphatidate phosphatase (n-C18:1), no gene assigned.
- 1,2-Diacyl-sn-glycerol (dioctadec-11-enoyl, n-C18:1) + ATP → ADP + H+ + 1,2-dioctadec-11-enoyl-sn-glycerol 3-phosphate in the cytosol. Diacylglycerol kinase (n-C18:1), encoded by WP_067418998.1.
- H2O + Octadecanoyl-phosphate (n-C18:1) → 2 H+ + Octadecenoate (n-C18:1) + Phosphate in the cytosol. Acylphosphatase (C18:1), encoded by WP_067418026.1.
- Acetol + H+ + Nicotinamide adenine dinucleotide - reduced → (R)-Propane-1,2-diol + Nicotinamide adenine dinucleotide in the cytosol. Aldose reductase (acetol), encoded by WP_067416816.1.
- Sn-Glycero-3-phosphocholine + H2O → Choline + Glycerol 3-phosphate + H+ in the cytosol. Glycerophosphodiester phosphodiesterase (Glycerophosphocholine) (EC 3.1.4.46), encoded by WP_067417331.1.
- Dodecanoyl-ACP (n-C12:0ACP) + Glycerol 3-phosphate → 1-dodecanoyl-sn-glycerol 3-phosphate + Acyl carrier protein in the cytosol. Glycerol-3-phosphate acyltransferase (C12:0) (EC 2.3.1.15), encoded by WP_067412547.1 or (WP_002541727.1 and WP_067412547.1).
- Glycerol 3-phosphate + Myristoyl-ACP (n-C14:0ACP) → 1-tetradecanoyl-sn-glycerol 3-phosphate + Acyl carrier protein in the cytosol. Glycerol-3-phosphate acyltransferase (C14:0) (EC 2.3.1.15), encoded by WP_067412547.1 or (WP_002541727.1 and WP_067412547.1).
- Glycerol 3-phosphate + Cis-tetradec-7-enoyl-[acyl-carrier protein] (n-C14:1) → 1-tetradec-7-enoyl-sn-glycerol 3-phosphate + Acyl carrier protein in the cytosol. Glycerol-3-phosphate acyltransferase (C14:1) (EC 2.3.1.15), encoded by WP_067412547.1 or (WP_002541727.1 and WP_067412547.1).
- Glycerol 3-phosphate + Palmitoyl-ACP (n-C16:0ACP) → 1-hexadecanoyl-sn-glycerol 3-phosphate + Acyl carrier protein in the cytosol. Glycerol-3-phosphate acyltransferase (C16:0) (EC 2.3.1.15), encoded by WP_067412547.1 or (WP_002541727.1 and WP_067412547.1).
- Glycerol 3-phosphate + Cis-hexadec-9-enoyl-[acyl-carrier protein] (n-C16:1) → 1-hexadec-9-enoyl-sn-glycerol 3-phosphate + Acyl carrier protein in the cytosol. Glycerol-3-phosphate acyltransferase (C16:1) (EC 2.3.1.15), encoded by WP_067412547.1 or (WP_002541727.1 and WP_067412547.1).
- Glycerol 3-phosphate + Octadecanoyl-ACP (n-C18:0ACP) → 1-octadecanoyl-sn-glycerol 3-phosphate + Acyl carrier protein in the cytosol. Glycerol-3-phosphate acyltransferase (C18:0) (EC 2.3.1.15), encoded by WP_067412547.1 or (WP_002541727.1 and WP_067412547.1).
- Glycerol 3-phosphate + Cis-octadec-11-enoyl-[acyl-carrier protein] (n-C18:1) → 1-octadec-11-enoyl-sn-glycerol 3-phosphate + Acyl carrier protein in the cytosol. Glycerol-3-phosphate acyltransferase (C18:1) (EC 2.3.1.15), encoded by WP_067412547.1 or (WP_002541727.1 and WP_067412547.1).
- Glycerol 3-phosphate + Nicotinamide adenine dinucleotide ⇌ Dihydroxyacetone phosphate + H+ + Nicotinamide adenine dinucleotide - reduced in the cytosol. Glycerol-3-phosphate dehydrogenase (NAD) (EC 1.1.1.94), encoded by WP_067413877.1.
- Dihydroxyacetone phosphate + H+ + Nicotinamide adenine dinucleotide phosphate - reduced → Glycerol 3-phosphate + Nicotinamide adenine dinucleotide phosphate in the cytosol. Glycerol-3-phosphate dehydrogenase (NADP) (EC 1.1.1.94), encoded by WP_067412716.1.
- Glycerophosphoserine + H2O → Glycerol 3-phosphate + H+ + L-Serine in the cytosol. Glycerophosphodiester phosphodiesterase (Glycerophosphoserine) (EC 3.1.4.46), encoded by WP_067417331.1.
- Sn-Glycero-3-phospho-1-inositol + H2O → Glycerol 3-phosphate + H+ + Myo-Inositol in the periplasm. Glycerophosphodiester phosphodiesterase (Glycerophosphoinositol) (EC 3.1.4.44), no gene assigned.
- 2-dodecanoyl-sn-glycerol 3-phosphate + H2O → Dodecanoate (n-C12:0) + Glycerol 3-phosphate + 2 H+ in the cytosol. Lysophospholipase L2 (2-acylglycerophosphotidate, n-C12:0) (EC 3.1.1.5), encoded by WP_067412494.1.
- 2-tetradecanoyl-sn-glycerol 3-phosphate + H2O → Glycerol 3-phosphate + 2 H+ + Tetradecanoate (n-C14:0) in the cytosol. Lysophospholipase L2 (2-acylglycerophosphotidate, n-C14:0) (EC 3.1.1.5), encoded by WP_067412494.1.
- 2-tetradec-7-enoyl-sn-glycerol 3-phosphate + H2O → Glycerol 3-phosphate + 2 H+ + Tetradecenoate (n-C14:1) in the cytosol. Lysophospholipase L2 (2-acylglycerophosphotidate, n-C14:1) (EC 3.1.1.5), encoded by WP_067412494.1.
- 2-hexadecanoyl-sn-glycerol 3-phosphate + H2O → Glycerol 3-phosphate + 2 H+ + Hexadecanoate (n-C16:0) in the cytosol. Lysophospholipase L2 (2-acylglycerophosphotidate, n-C16:0) (EC 3.1.1.5), encoded by WP_067412494.1.
- 2-hexadec-9-enoyl-sn-glycerol 3-phosphate + H2O → Glycerol 3-phosphate + 2 H+ + Hexadecenoate (n-C16:1) in the cytosol. Lysophospholipase L2 (2-acylglycerophosphotidate, n-C16:1), encoded by WP_067412494.1.
- 2-octadecanoyl-sn-glycerol 3-phosphate + H2O → Glycerol 3-phosphate + 2 H+ + Octadecanoate (n-C18:0) in the cytosol. Lysophospholipase L2 (2-acylglycerophosphotidate, n-C18:0) (EC 3.1.1.5), encoded by WP_067412494.1.
- 2-octadec-11-enoyl-sn-glycerol 3-phosphate + H2O → Glycerol 3-phosphate + 2 H+ + Octadecenoate (n-C18:1) in the cytosol. Lysophospholipase L2 (2-acylglycerophosphotidate, n-C18:1), encoded by WP_067412494.1.
- 2-Acyl-sn-glycero-3-phosphoethanolamine (n-C12:0) + H2O → Dodecanoate (n-C12:0) + Sn-Glycero-3-phosphoethanolamine + H+ in the cytosol. Lysophospholipase L2 (2-acylglycerophosphoethanolamine, n-C12:0), encoded by WP_067412494.1.
- Sn-Glycero-3-phosphoethanolamine + H2O → Ethanolamine + Glycerol 3-phosphate + H+ in the cytosol. Glycerophosphodiester phosphodiesterase (Glycerophosphoethanolamine) (EC 3.1.4.46), encoded by WP_067417331.1 or WP_083539519.1.
- 2-Acyl-sn-glycero-3-phosphoethanolamine (n-C14:0) + H2O → Sn-Glycero-3-phosphoethanolamine + H+ + Tetradecanoate (n-C14:0) in the cytosol. Lysophospholipase L2 (2-acylglycerophosphoethanolamine, n-C14:0), encoded by WP_067412494.1.
- 2-Acyl-sn-glycero-3-phosphoethanolamine (n-C14:1) + H2O → Sn-Glycero-3-phosphoethanolamine + H+ + Tetradecenoate (n-C14:1) in the cytosol. Lysophospholipase L2 (2-acylglycerophosphoethanolamine, n-C14:1), encoded by WP_067412494.1.
- 2-Acyl-sn-glycero-3-phosphoethanolamine (n-C16:0) + H2O → Sn-Glycero-3-phosphoethanolamine + H+ + Hexadecanoate (n-C16:0) in the cytosol. Lysophospholipase L2 (2-acylglycerophosphoethanolamine, n-C16:0) (EC 3.1.1.5), encoded by WP_067412494.1.
- 2-Acyl-sn-glycero-3-phosphoethanolamine (n-C16:1) + H2O → Sn-Glycero-3-phosphoethanolamine + H+ + Hexadecenoate (n-C16:1) in the cytosol. Lysophospholipase L2 (2-acylglycerophosphoethanolamine, n-C16:1), encoded by WP_067412494.1.

Subsystem: Glycerophospholipid metabolism